Organism: Vaccinium macrocarpon
Source: MapMan bin assignment (PLAZA 5.0)

Genes assigned to this bin (4):
vmacro00118, vmacro00119, vmacro17037, vmacro00122

MapMan bin: Protein biosynthesis > translation initiation > mRNA loading > mRNA unwinding factor (eIF4A)
Identifier: 17.4.2.1
Parent bin: Protein biosynthesis > translation initiation > mRNA loading
